Organism: Acidothermus cellulolyticus 11B. Proteins placed by automatic annotation (unreviewed entries).

Sub-pathway: sulfite from sulfate
Step 1 of 3: sulfate adenylyltransferase (EC 2.7.7.4). Genes: cysD (Acel_1618, A0LVD0)
  sulfate + ATP + H(+) = adenosine 5'-phosphosulfate + diphosphate [RHEA:18133]
Step 2 of 3: adenylyl-sulfate kinase (EC 2.7.1.25). Genes: cysC (Acel_1619, A0LVD1)
  adenosine 5'-phosphosulfate + ATP = 3'-phosphoadenylyl sulfate + ADP + H(+) [RHEA:24152]

Pathway: hydrogen sulfide biosynthesis (sulfur metabolism) in Acidothermus cellulolyticus 11B.
